Phenylacetate degradation in Streptomyces ferrugineus

Class: Aromatic compound metabolism. Proteins placed by automatic annotation (unreviewed entries).

Member: phenylacetate--CoA ligase (EC 6.2.1.30). Genes: paaF (IM697_26115, A0A7M2SCC9)
  2-phenylacetate + ATP + CoA = phenylacetyl-CoA + AMP + diphosphate [RHEA:20956]
